EMBL GEMs Campylobacter cuniculorum DSM 23162 LMG 24588: Lysine biosynthesis
Organism: Campylobacter cuniculorum DSM 23162 LMG 24588
3 reactions and 1 gene.
The model file names no subsystems; reactions are grouped by the subsystem or pathway that their identifiers have in BiGG, VMH, KEGG or MetaCyc, so a group may be only a fragment of its pathway.

1. L-2,3,4,5-tetrahydrodipicolinate N2-acetyltransferase, EC 2.3.1.89
   Acetyl-CoA + H2O + 2,3,4,5-Tetrahydrodipicolinate → CoA + N-Acetyl-L-2-amino-6-oxopimelate  (cytosol)

2. E N-acetyl-L,L-diaminopimelate aminotransferase, EC 2.6.1.-
   L-Glutamate + N-Acetyl-L-2-amino-6-oxopimelate ⇌ 2-Oxoglutarate + N6-Acetyl-LL-2,6-diaminoheptanedioate  (cytosol)
   Genes: WP_027305821.1

3. N-acetyl-L,L-diaminopimelate deacetylase, EC 3.5.1.47
   H2O + N6-Acetyl-LL-2,6-diaminoheptanedioate ⇌ LL-2,6-Diaminoheptanedioate + Acetate  (cytosol)